Lipopolysaccharide biosynthesis in Sphingobium indicum BiD32

Class: Bacterial outer membrane biogenesis. Proteins placed by automatic annotation (unreviewed entries).

Member: 3-deoxy-8-phosphooctulonate synthase (EC 2.5.1.55). Genes: kdsA (EBBID32_8610, N1MH14)
  D-arabinose 5-phosphate + phosphoenolpyruvate + H2O = 3-deoxy-alpha-D-manno-2-octulosonate-8-phosphate + phosphate [RHEA:14053]
